Lipopolysaccharide biosynthesis in Novosphingobium silvae

Class: Bacterial outer membrane biogenesis. Proteins placed by automatic annotation (unreviewed entries).

Member: 3-deoxy-8-phosphooctulonate synthase (EC 2.5.1.55). Genes: kdsA (GR702_13745, A0A7X4K784)
  D-arabinose 5-phosphate + phosphoenolpyruvate + H2O = 3-deoxy-alpha-D-manno-2-octulosonate-8-phosphate + phosphate [RHEA:14053]
